Organism: Musa acuminata
Source: MapMan bin assignment (PLAZA 5.0)

Genes assigned to this bin (1):
- Ma08_g31020

MapMan bin: Coenzyme metabolism > prenylquinone biosynthesis > accessory protein activities > accessory protein (COQ9)
Identifier: 7.8.5.3
Parent bin: Coenzyme metabolism > prenylquinone biosynthesis > accessory protein activities
